Organism: Rattus norvegicus (translated from human by orthology)
Evidence: text mining, prediction, high-throughput screens or automatic expansion of pathway diagrams; not curated as such by hand

Text-mined or predicted regulation:
- Sp1 (Transcription factor Sp1) induces transcription of [this gene product] [ExTRI, GEREDB; PMID 17927842, 19115260]
- A6HB98 induces transcription of [this gene product] [ExTRI; PMID 8647842]
- A6JXQ0 induces transcription of [this gene product] [ExTRI; PMID 8999843]
- Gli2 represses transcription of [this gene product] [TFactS, DoRothEA confidence D; PMID 14691458]
- Maz induces transcription of [this gene product] [ExTRI, GEREDB; PMID 17927842]
- Zfp362 induces transcription of [this gene product] [ExTRI; PMID 19115260]
- Transcription factors without a cited paper, each regulates transcription of [this gene product]: A0A8I5ZMQ8, Ets1, Foxa1, Foxp1, Gata3 [PAZAR, DoRothEA confidence D]

Target: Ear1l1
Identifier: Q5GAM3